Malonyl-CoA biosynthesis in Saccharothrix carnea

Class: Lipid metabolism. Proteins placed by automatic annotation (unreviewed entries).

Sub-pathway: malonyl-CoA from acetyl-CoA
Step 1 of 1: acetyl-CoA carboxytransferase (EC 2.1.3.15). Genes: accD (B0I31_112147, A0A2P8I2H8), B0I31_106247 (A0A2P8I8D5)
  N(6)-carboxybiotinyl-L-lysyl-[protein] + acetyl-CoA = N(6)-biotinyl-L-lysyl-[protein] + malonyl-CoA [RHEA:54728]
